Inorganic Ion Transport and Metabolism in Arenibacter algicola SMS7
Subsystem of EMBL GEMs Arenibacter algicola SMS7, a genome-scale metabolic model of Arenibacter algicola SMS7. It holds 45 reactions and 22 genes.
The model file names no subsystems; reactions are grouped by the subsystem or pathway that their identifiers have in BiGG, VMH, KEGG or MetaCyc, so a group may be only a fragment of its pathway.

1. Arsenate reductase (ASR), EC 1.20.4.1
   Arsenate + 2 Reduced glutathione => Arsenite + Oxidized glutathione + H2O  (cytosol)
   Genes: WP_093980101.1

2. Calcium / sodium antiporter (1:1) (CAt6pp)
   Calcium [cytosol] + Sodium [periplasm] <=> Sodium [cytosol] + Calcium [periplasm]
   Genes: WP_093980328.1

3. Chloride transport out via proton antiport (2:1) (periplasm) (CLt3_2pp)
   H+ [cytosol] + 2 Chloride [periplasm] => 2 Chloride [cytosol] + H+ [periplasm]
   Genes: WP_093977900.1

4. Cuprous Oxidase (Cu+1) (CU1Opp), EC 1.16.3
   4 Cu+ + 4 H+ + O2 => 4 Cu2+ + 2 H2O  (periplasm)
   Genes: WP_093978478.1

5. Copper transport in via permease (no H+) (CU2tpp)
   Cu2+ [periplasm] => Cu2+ [cytosol]
   Genes: WP_093977910.1

6. Copper (Cu+2) ABC transporter (periplasm) (CU2abcpp), EC 3.6.3.4
   ATP [cytosol] + Cu2+ [cytosol] + H2O [cytosol] => ADP [cytosol] + H+ [cytosol] + Phosphate [cytosol] + Cu2+ [periplasm]
   Genes: WP_093978618.1

7. 23dhbsz3  Fe III import (DHBSZ3FEtonex)
   H+ [periplasm] + 2-3-dihydroxybenzoylserine trimer-Fe-III [extracellular space] => H+ [cytosol] + 2-3-dihydroxybenzoylserine trimer-Fe-III [periplasm]

8. 23dhbsz3 Fe III transport via ABC system periplasm (DHBSZ3FEabcpp)
   ATP [cytosol] + H2O [cytosol] + 2-3-dihydroxybenzoylserine trimer-Fe-III [periplasm] => ADP [cytosol] + H+ [cytosol] + Phosphate [cytosol] + 2-3-dihydroxybenzoylserine trimer-Fe-III [cytosol]

9. Fe3dhbzs3 Fe III reduction and offloading (FEDHBZS3R3)
   Reduced riboflavin + 2 2-3-dihydroxybenzoylserine trimer-Fe-III => 2 Fe2+ + 2 H+ + Riboflavin + 2 2-3-dihydroxybenzoylserine trimer  (cytosol)

10. 23DHBS polymer hydrolase (DHBZS3H)
   H2O + 2-3-dihydroxybenzoylserine trimer => 2,3-dihydroxybenzoylserine + 2-3-dihydroxybenzoylserine dimer  (cytosol)

11. 23DHBS polymer hydrolase (DHBZS2H)
   H2O + 2-3-dihydroxybenzoylserine dimer => 2 2,3-dihydroxybenzoylserine  (cytosol)

12. Enterobactin hydrolase (ENTERHpp)
   H2O [cytosol] + Enterochelin [periplasm] => 2-3-dihydroxybenzoylserine trimer [periplasm]

13. 23dhbsz secretion (DHBSZ3tex)
   2-3-dihydroxybenzoylserine trimer [periplasm] => 2-3-dihydroxybenzoylserine trimer [extracellular space]

14. Iron (II) transport via ABC system (periplasm) (FE2abcpp)
   ATP [cytosol] + H2O [cytosol] + Fe2+ [periplasm] => ADP [cytosol] + Fe2+ [cytosol] + H+ [cytosol] + Phosphate [cytosol]
   Genes: WP_093977147.1 or WP_093977913.1

15. Iron (II) transport in via proton symport (periplasm) (FE2t2pp)
   Fe2+ [periplasm] + H+ [periplasm] => Fe2+ [cytosol] + H+ [cytosol]
   Genes: WP_093978338.1

16. Iron (+2) transport in via permease (no H+) (FE2tpp)
   Fe2+ [periplasm] => Fe2+ [cytosol]
   Genes: WP_093977910.1

17. Fe-enterobactin transport via ABC system (periplasm) (FEENTERabcpp), EC 3.6.3.34
   ATP [cytosol] + H2O [cytosol] + Fe-enterobactin [periplasm] => ADP [cytosol] + Fe-enterobactin [cytosol] + H+ [cytosol] + Phosphate [cytosol]

18. Fe-enterobactin reduction (Fe(III)-unloading) (FEENTERR3)
   2 Fe-enterobactin + Reduced riboflavin => 2 Enterochelin + 2 Fe2+ + 2 H+ + Riboflavin  (cytosol)

19. Ferroxidase (FEROpp), EC 1.16.3.1
   4 Fe2+ + 4 H+ + O2 => 4 Fe3+ + 2 H2O  (periplasm)
   Genes: WP_093978478.1

20. Mercury (Hg+2) ABC transporter (periplasm) (HG2abcpp)
   ATP [cytosol] + H2O [cytosol] + Hg2+ [cytosol] => ADP [cytosol] + H+ [cytosol] + Phosphate [cytosol] + Hg2+ [periplasm]
   Genes: WP_093978618.1

21. Magnesium (Mg+2) ABC transporter (ubtake, periplasm) (MG2uabcpp), EC 3.6.3.2
   ATP [cytosol] + H2O [cytosol] + Magnesium [periplasm] => ADP [cytosol] + H+ [cytosol] + Magnesium [cytosol] + Phosphate [cytosol]
   Genes: WP_031442098.1 or WP_093979341.1

22. Sodium proton antiporter (H:NA is 2) (periplasm) (NAt3_2pp)
   Sodium [cytosol] + 2 H+ [periplasm] => 2 H+ [cytosol] + Sodium [periplasm]
   Genes: WP_093980594.1

23. Sodium transport out via proton antiport (cytoplasm to periplasm) (NAt3pp)
   Sodium [cytosol] + H+ [periplasm] => H+ [cytosol] + Sodium [periplasm]
   Genes: WP_031446078.1 or WP_093978566.1 or WP_093978742.1 or WP_093979422.1

24. Ammonia reversible transport (periplasm) (NH4tpp)
   Ammonium [periplasm] <=> Ammonium [cytosol]
   Genes: none (spontaneous)

25. Nickle (Ni+2) ABC transporter (periplasm) (NI2abcpp), EC 3.6.3.24
   ATP [cytosol] + H2O [cytosol] + Nickel [cytosol] => ADP [cytosol] + H+ [cytosol] + Phosphate [cytosol] + Nickel [periplasm]
   Genes: WP_093978618.1

26. Nickle (Ni+2) transport out via proton antiport (periplasm) (NI2t3pp)
   Nickel [cytosol] + H+ [periplasm] => H+ [cytosol] + Nickel [periplasm]
   Genes: WP_093979393.1

27. O2 transport via diffusion (periplasm) (O2tpp)
   O2 [periplasm] <=> O2 [cytosol]
   Genes: none (spontaneous)

28. Phosphate reversible transport via symport (periplasm) (PIt2rpp)
   H+ [periplasm] + Phosphate [periplasm] <=> H+ [cytosol] + Phosphate [cytosol]

29. Salmochelin S4 Fe III transport via ABC system periplasm (SALCHS4FEabcpp)
   ATP [cytosol] + H2O [cytosol] + Salmochelin-S4-Fe-III [periplasm] => ADP [cytosol] + H+ [cytosol] + Phosphate [cytosol] + Salmochelin-S4-Fe-III [cytosol]

30. Salmochelin S4 Fe III reduction Fe III unloading (SALCHS4FER3)
   Reduced riboflavin + 2 Salmochelin-S4-Fe-III => 2 Fe2+ + 2 H+ + Riboflavin + 2 Salmochelin-S4  (cytosol)

31. Salmochelin S4 transport secretion periplasm (SALCHS4tex)
   H+ [periplasm] + Salmochelin-S4 [periplasm] => H+ [cytosol] + Salmochelin-S4 [extracellular space]

32. Sulfate transport in via proton symport (periplasm to cytoplasm) (SO4t2pp)
   H+ [periplasm] + Sulfate [periplasm] => H+ [cytosol] + Sulfate [cytosol]

33. Cadmium (Cd+2) ABC transporter (periplasm) (CD2abcpp), EC 3.6.3.46
   ATP [cytosol] + Cadmium [cytosol] + H2O [cytosol] => ADP [cytosol] + H+ [cytosol] + Phosphate [cytosol] + Cadmium [periplasm]
   Genes: WP_093978618.1

34. Cadmium (+2) transport in via permease (no H+) (CD2tpp)
   Cadmium [periplasm] => Cadmium [cytosol]
   Genes: WP_093977910.1

35. Cadmium (Cd+2) transport out via proton antiport (periplasm) (CD2t3pp)
   Cadmium [cytosol] + H+ [periplasm] => H+ [cytosol] + Cadmium [periplasm]
   Genes: WP_093979393.1

36. Cobalt (Co+2) ABC transporter (periplasm) (COBALT2abcpp)
   ATP [cytosol] + Co2+ [cytosol] + H2O [cytosol] => ADP [cytosol] + H+ [cytosol] + Phosphate [cytosol] + Co2+ [periplasm]
   Genes: WP_093978618.1

37. Cobalt transport in via permease (no H+) (COBALT2tpp)
   Co2+ [periplasm] => Co2+ [cytosol]
   Genes: WP_093977910.1

38. Cobalt (Co+2) transport out via proton antiport (periplasm) (COBALT2t3pp)
   Co2+ [cytosol] + H+ [periplasm] => H+ [cytosol] + Co2+ [periplasm]
   Genes: WP_093979393.1

39. Potassium transport in via proton symport (periplasm) (Kt2pp)
   H+ [periplasm] + Potassium [periplasm] => H+ [cytosol] + Potassium [cytosol]
   Genes: WP_031442681.1 or WP_031444840.1 or (WP_031442681.1 and WP_093978586.1)

40. Potassium transport out via proton antiport (periplasm) (Kt3pp)
   Potassium [cytosol] + H+ [periplasm] => H+ [cytosol] + Potassium [periplasm]
   Genes: WP_093978742.1 or WP_093979311.1

41. Manganese (Mn+2) transport out via proton antiport (periplasm) (MN2t3pp)
   Mn2+ [cytosol] + H+ [periplasm] => H+ [cytosol] + Mn2+ [periplasm]
   Genes: WP_093979393.1

42. Manganese transport in via permease (no H+) (MN2tpp)
   Mn2+ [periplasm] => Mn2+ [cytosol]
   Genes: WP_093977910.1

43. Zinc (Zn+2) ABC transporter, efflux (periplasm) (ZN2abcpp), EC 3.6.3.5
   ATP [cytosol] + H2O [cytosol] + Zinc [cytosol] => ADP [cytosol] + H+ [cytosol] + Phosphate [cytosol] + Zinc [periplasm]
   Genes: WP_093978618.1 or WP_093980577.1

44. Zinc transport in via permease (no H+) (ZN2tpp)
   Zinc [periplasm] => Zinc [cytosol]
   Genes: WP_093977910.1

45. Zinc (Zn+2) transport out via proton antiport (periplasm) (ZN2t3pp)
   Zinc [cytosol] + H+ [periplasm] => H+ [cytosol] + Zinc [periplasm]
   Genes: WP_093979393.1